# Oxidative phosphorylation - Sediminicurvatus halobius
KEGG pathway shai00190
Organism: Sediminicurvatus halobius (Prokaryotes > Bacteria > other Gammaproteobacteria > Sediminicurvatus)
Genes are placed on KEGG's reference pathway by orthology. The organism may not use every step.
Class: Metabolism > Energy metabolism

Reactions
* Succinate + Quinone => Fumarate + Hydroquinone. Quinone + Succinate <=> Hydroquinone + Fumarate (R02164, EC 1.3.5.1). Catalysed by succinate dehydrogenase flavoprotein subunit: sdhA (LMH63_09665); succinate dehydrogenase iron-sulfur subunit: LMH63_09670, LMH63_11715; succinate dehydrogenase cytochrome b subunit: sdhC (LMH63_09655), sdhC (LMH63_11710); succinate dehydrogenase membrane anchor subunit: sdhD (LMH63_09660), sdhD (LMH63_11705); succinate dehydrogenase flavoprotein subunit: LMH63_10740; succinate dehydrogenase iron-sulfur subunit: LMH63_10755; succinate dehydrogenase subunit C: LMH63_10750; succinate dehydrogenase subunit D: sdhC (LMH63_10745).
* Ubiquinone + NADH + H+ => Ubiquinol + NAD+. Ubiquinone + NADH + H+ + 4 H+ <=> Ubiquinol + NAD+ + 4 H+ (R11945, EC 7.1.1.2). Catalysed by NADH-quinone oxidoreductase subunit A: LMH63_12955; NADH-quinone oxidoreductase subunit B: LMH63_12950; NADH-quinone oxidoreductase subunit C: LMH63_12945; NADH-quinone oxidoreductase subunit D: LMH63_12940; NADH-quinone oxidoreductase subunit E: LMH63_12935; NADH-quinone oxidoreductase subunit F: LMH63_08585, nuoF (LMH63_12930), LMH63_15335; NADH-quinone oxidoreductase subunit G: nuoG (LMH63_12925); NADH-quinone oxidoreductase subunit H: nuoH (LMH63_12920); NADH-quinone oxidoreductase subunit I: nuoI (LMH63_12915); NADH-quinone oxidoreductase subunit J: LMH63_12910; NADH-quinone oxidoreductase subunit K: nuoK (LMH63_12905); NADH-quinone oxidoreductase subunit L: nuoL (LMH63_12900); NADH-quinone oxidoreductase subunit M: LMH63_12895; NADH-quinone oxidoreductase subunit N: nuoN (LMH63_12890).

Other genes on the map
* LMH63_06255: NAD(P)/FAD-dependent oxidoreductase [K03885; EC 1.6.5.9]
* petA (LMH63_04210): ubiquinol-cytochrome c reductase iron-sulfur subunit [K00411; EC 7.1.1.8]
* LMH63_04215: cytochrome bc complex cytochrome b subunit [K00412]
* LMH63_04220: cytochrome c1 [K00413]
* cyoE (LMH63_01590): heme o synthase [K02257; EC 2.5.1.141]
* LMH63_01565: cytochrome c oxidase subunit 3 [K02276; EC 7.1.1.9]
* LMH63_05140: hypothetical protein [K02276; EC 7.1.1.9]
* LMH63_05145: heme-copper oxidase subunit III family protein [K02276; EC 7.1.1.9]
* ctaD (LMH63_01560): cytochrome c oxidase subunit I [K02274; EC 7.1.1.9]
* ctaD (LMH63_05135): cytochrome c oxidase subunit I [K02274; EC 7.1.1.9]
* ctaD (LMH63_11615): cytochrome c oxidase subunit I [K02274; EC 7.1.1.9]
* coxB (LMH63_01555): cytochrome c oxidase subunit II [K02275; EC 7.1.1.9]
* LMH63_05130: c-type cytochrome [K02275; EC 7.1.1.9]
* LMH63_01585: COX15/CtaA family protein [K02259; EC 1.17.99.9]
* ccoN (LMH63_02805): cytochrome-c oxidase, cbb3-type subunit I [K00404; EC 7.1.1.9]
* LMH63_11645: cbb3-type cytochrome c oxidase subunit I [K00404; EC 7.1.1.9]
* ccoO (LMH63_02800): cytochrome-c oxidase, cbb3-type subunit II [K00405]
* LMH63_11650: cbb3-type cytochrome c oxidase subunit II [K00405]
* LMH63_02795: cbb3-type cytochrome c oxidase subunit 3 [K00407]
* ccoP (LMH63_02790): cytochrome-c oxidase, cbb3-type subunit III [K00406]
* LMH63_01135: cytochrome ubiquinol oxidase subunit I [K00425; EC 7.1.1.7]
* cydB (LMH63_01130): cytochrome d ubiquinol oxidase subunit II [K00426; EC 7.1.1.7]
* atpA (LMH63_19295): F0F1 ATP synthase subunit alpha [K02111; EC 7.1.2.2, 7.2.2.1]
* atpD (LMH63_19285): F0F1 ATP synthase subunit beta [K02112; EC 7.1.2.2, 7.2.2.1]
* atpG (LMH63_19290): F0F1 ATP synthase subunit gamma [K02115]
* LMH63_19300: F0F1 ATP synthase subunit delta [K02113]
* LMH63_19280: F0F1 ATP synthase subunit epsilon [K02114]
* atpB (LMH63_19315): F0F1 ATP synthase subunit A [K02108]
* LMH63_19305: F0F1 ATP synthase subunit B [K02109]
* atpE (LMH63_19310): F0F1 ATP synthase subunit C [K02110]
* LMH63_06440: inorganic diphosphatase [K01507; EC 3.6.1.1]
* ppa (LMH63_14375): inorganic diphosphatase [K01507; EC 3.6.1.1]
* ppk1 (LMH63_07455): polyphosphate kinase 1 [K00937; EC 2.7.4.1]

Modules complete in this genome
* Fumarate reductase, prokaryotes (M00150)
* Cytochrome c oxidase, cbb3-type (M00156)
* NADH:quinone oxidoreductase, prokaryotes (M00144)
* Succinate dehydrogenase, prokaryotes (M00149)
* Cytochrome bc1 complex respiratory unit (M00151)
* Cytochrome c oxidase, prokaryotes (M00155)
* F-type ATPase, prokaryotes and chloroplasts (M00157)
